A KEGG organism pathway
Organism: Pomacea canaliculata (golden apple snail) (Eukaryotes > Animals > other Protostomes > Mollusks)
Genes are placed on KEGG's reference pathway by orthology. The organism may not use every step.

Reaction sequence 1:
Step 1: Tetrahydrofolate <=> 5,10-Methylenetetrahydrofolate. 5,10-Methylenetetrahydrofolate + Glycine + H2O <=> Tetrahydrofolate + L-Serine (R00945, EC 2.1.2.1). Catalysed by glycine hydroxymethyltransferase: 112562548, 112556100.
Step 2: 5,10-Methylenetetrahydrofolate <=> 5,10-Methenyltetrahydrofolate. 5,10-Methylenetetrahydrofolate + NADP+ <=> 5,10-Methenyltetrahydrofolate + NADPH (R01220, EC 1.5.1.5). Catalysed by methylenetetrahydrofolate dehydrogenase (NADP+) / methenyltetrahydrofolate cyclohydrolase / formyltetrahydrofolate synthetase: 112570838. Alternatively: 5,10-Methylenetetrahydrofolate + NAD+ <=> 5,10-Methenyltetrahydrofolate + NADH (R01218, EC 1.5.1.15). Catalysed by methylenetetrahydrofolate dehydrogenase(NAD+) / 5,10-methenyltetrahydrofolate cyclohydrolase: 112575041.
Step 3: 5,10-Methenyltetrahydrofolate <=> 10-Formyltetrahydrofolate. 5,10-Methenyltetrahydrofolate + H2O <=> 10-Formyltetrahydrofolate + H+ (R01655, EC 3.5.4.9). Catalysed by methylenetetrahydrofolate dehydrogenase (NADP+) / methenyltetrahydrofolate cyclohydrolase / formyltetrahydrofolate synthetase: 112570838; methylenetetrahydrofolate dehydrogenase(NAD+) / 5,10-methenyltetrahydrofolate cyclohydrolase: 112575041.
Step 4: 10-Formyltetrahydrofolate <=> Tetrahydrofolate. Tetrahydrofolate + Formate + ATP <=> ADP + Orthophosphate + 10-Formyltetrahydrofolate (R00943, EC 6.3.4.3). Catalysed by methylenetetrahydrofolate dehydrogenase (NADP+) / methenyltetrahydrofolate cyclohydrolase / formyltetrahydrofolate synthetase: 112570838.

Reaction sequence 2:
Step 1: L-Methionine => S-Adenosyl-L-methionine. Orthophosphate + Diphosphate + S-Adenosyl-L-methionine <=> ATP + L-Methionine + H2O (R00177, EC 2.5.1.6). Catalysed by S-adenosylmethionine synthetase: 112571418, 112559260, 112562234.
Step 2: S-Adenosyl-L-methionine => S-Adenosyl-L-homocysteine. S-Adenosyl-L-methionine + DNA cytosine <=> S-Adenosyl-L-homocysteine + 5-Methylcytosine in DNA (R04858, EC 2.1.1.37). Catalysed by DNA (cytosine-5)-methyltransferase 1: 112574680.
Step 3: S-Adenosyl-L-homocysteine => L-Homocysteine. S-Adenosyl-L-homocysteine + H2O <=> Adenosine + L-Homocysteine (R00192, EC 3.13.2.1). Catalysed by adenosylhomocysteinase: 112576642, 112571894.
Step 4: L-Serine + L-Homocysteine => L-Cystathionine. L-Serine + L-Homocysteine <=> L-Cystathionine + H2O (R01290, EC 4.2.1.22). Catalysed by cystathionine beta-synthase: 112568824.

Reaction sequence 3:
Step 1: Choline => Betaine aldehyde. Choline + Acceptor <=> Betaine aldehyde + Reduced acceptor (R01025, EC 1.1.99.1). Catalysed by choline dehydrogenase: 112576604.
Step 2: Betaine aldehyde => Betaine. Betaine aldehyde + NAD+ + H2O <=> Betaine + NADH + 2 H+ (R02565, EC 1.2.1.8). Catalysed by aldehyde dehydrogenase family 7 member A1: 112553791. Alternatively: Betaine aldehyde + NADP+ + H2O <=> Betaine + NADPH + 2 H+ (R02566, EC 1.2.1.8). Catalysed by aldehyde dehydrogenase family 7 member A1: 112553791.

Further reactions:
Betaine => N,N-Dimethylglycine. Betaine + L-Homocysteine <=> N,N-Dimethylglycine + L-Methionine (R02821, EC 2.1.1.5). Catalysed by betaine-homocysteine S-methyltransferase: 112572659.
L-Cystathionine => L-Cysteine. L-Cystathionine + H2O <=> L-Cysteine + Ammonia + 2-Oxobutanoate (R01001, EC 4.4.1.1). Catalysed by cystathionine gamma-lyase: 112573962, 112573963, 112573975.
5-Methyltetrahydrofolate <=> Tetrahydrofolate. 5-Methyltetrahydrofolate + L-Homocysteine <=> Tetrahydrofolate + L-Methionine (R00946, EC 2.1.1.13). Catalysed by 5-methyltetrahydrofolate--homocysteine methyltransferase: 112569910.
Tetrahydrofolate <=> 5,10-Methylenetetrahydrofolate. [Protein]-S8-aminomethyldihydrolipoyllysine + Tetrahydrofolate <=> Dihydrolipoylprotein + 5,10-Methylenetetrahydrofolate + Ammonia (R04125, EC 2.1.2.10). Catalysed by glycine cleavage system T protein (aminomethyltransferase): 112571883.
5,10-Methylenetetrahydrofolate => 5-Methyltetrahydrofolate. 5-Methyltetrahydrofolate + NADP+ <=> 5,10-Methylenetetrahydrofolate + NADPH + H+ (R01224, EC 1.5.1.53). Catalysed by methylenetetrahydrofolate reductase (NADPH): 112556142, 112556236.
Dihydrofolate <=> Tetrahydrofolate. Tetrahydrofolate + NAD+ <=> Dihydrofolate + NADH + H+ (R00936, EC 1.5.1.3). Catalysed by dihydrofolate reductase: 112562307, 112570488.
Dihydrofolate <=> Tetrahydrofolate. Tetrahydrofolate + NADP+ <=> Dihydrofolate + NADPH + H+ (R00939, EC 1.5.1.3). Catalysed by dihydrofolate reductase: 112562307, 112570488.
5,10-Methenyltetrahydrofolate => Folinic acid. Folinic acid <=> 5,10-Methenyltetrahydrofolate + H2O (R02300, EC 2.1.2.10). Catalysed by glycine cleavage system T protein (aminomethyltransferase): 112571883.
Folinic acid => 5,10-Methenyltetrahydrofolate. ATP + Folinic acid + H+ <=> ADP + Orthophosphate + 5,10-Methenyltetrahydrofolate (R02301, EC 6.3.3.2). Catalysed by 5-formyltetrahydrofolate cyclo-ligase: 112554613.
5,10-Methenyltetrahydrofolate <=> 5-Formiminotetrahydrofolate. 5-Formiminotetrahydrofolate + H+ <=> 5,10-Methenyltetrahydrofolate + Ammonia (R02302, EC 4.3.1.4). Catalysed by glutamate formiminotransferase / formiminotetrahydrofolate cyclodeaminase: 112565050.
5-Formiminotetrahydrofolate <=> Tetrahydrofolate. 5-Formiminotetrahydrofolate + L-Glutamate <=> Tetrahydrofolate + N-Formimino-L-glutamate (R02287, EC 2.1.2.5). Catalysed by glutamate formiminotransferase / formiminotetrahydrofolate cyclodeaminase: 112565050.
5,10-Methenyltetrahydrofolate => Tetrahydrofolate. 5'-Phosphoribosylglycinamide + 5,10-Methenyltetrahydrofolate + H2O <=> 5'-Phosphoribosyl-N-formylglycinamide + Tetrahydrofolate (R04326, EC 2.1.2.2). Catalysed by phosphoribosylamine--glycine ligase / phosphoribosylglycinamide formyltransferase / phosphoribosylformylglycinamidine cyclo-ligase: 112557529.
Folinic acid => Tetrahydrofolate. Folinic acid + L-Glutamate <=> Tetrahydrofolate + N-Formyl-L-glutamate (R03189, EC 2.1.2.5). Catalysed by glutamate formiminotransferase / formiminotetrahydrofolate cyclodeaminase: 112565050.
10-Formyltetrahydrofolate => Tetrahydrofolate. 10-Formyltetrahydrofolate + NADP+ + H2O <=> Tetrahydrofolate + CO2 + NADPH + H+ (R00941, EC 1.5.1.6). Catalysed by formyltetrahydrofolate dehydrogenase: 112572536.
10-Formyltetrahydrofolate <=> Tetrahydrofolate. 10-Formyltetrahydrofolate + 5'-Phosphoribosylglycinamide <=> Tetrahydrofolate + 5'-Phosphoribosyl-N-formylglycinamide (R04325, EC 2.1.2.2). Catalysed by phosphoribosylamine--glycine ligase / phosphoribosylglycinamide formyltransferase / phosphoribosylformylglycinamidine cyclo-ligase: 112557529.
10-Formyltetrahydrofolate <=> Tetrahydrofolate. 10-Formyltetrahydrofolate + 1-(5'-Phosphoribosyl)-5-amino-4-imidazolecarboxamide <=> Tetrahydrofolate + 1-(5'-Phosphoribosyl)-5-formamido-4-imidazolecarboxamide (R04560, EC 2.1.2.3). Catalysed by phosphoribosylaminoimidazolecarboxamide formyltransferase / IMP cyclohydrolase: 112556652.
L-Homocysteine => L-Methionine. S-Methyl-L-methionine + L-Homocysteine <=> 2 L-Methionine (R11063, EC 2.1.1.10). Catalysed by homocysteine S-methyltransferase: 112554990.
Folate => Tetrahydrofolate. Tetrahydrofolate + 2 NAD+ <=> Folate + 2 NADH + 2 H+ (R00937, EC 1.5.1.3). Catalysed by dihydrofolate reductase: 112562307, 112570488.
Folate => Tetrahydrofolate. Tetrahydrofolate + 2 NADP+ <=> Folate + 2 NADPH + 2 H+ (R00940, EC 1.5.1.3). Catalysed by dihydrofolate reductase: 112562307, 112570488.
Folate <=> Dihydrofolate. Dihydrofolate + NAD+ <=> Folate + NADH + H+ (R02235, EC 1.5.1.3). Catalysed by dihydrofolate reductase: 112562307, 112570488.
Folate <=> Dihydrofolate. Dihydrofolate + NADP+ <=> Folate + NADPH + H+ (R02236, EC 1.5.1.3). Catalysed by dihydrofolate reductase: 112562307, 112570488.

Other genes on the map:
112574031: glycine dehydrogenase (decarboxylating), mitochondrial-like isoform X1 [K00281; EC 1.4.4.2]
112571605: dihydrolipoyl dehydrogenase, mitochondrial-like isoform X1 [K00382; EC 1.8.1.4]
112576893: uncharacterized protein LOC112576893 [K02437]
112577439: glycine cleavage system H protein, mitochondrial-like [K02437]

This pathway is One carbon pool by folate - Pomacea canaliculata (golden apple snail).
KEGG pathway pcan00670
Class: Metabolism > Metabolism of cofactors and vitamins

Modules complete in this genome:
Methionine degradation (M00035)
C1-unit interconversion, eukaryotes (M00141)
Cysteine biosynthesis, homocysteine + serine => cysteine (M00338)
Betaine biosynthesis, choline => betaine (M00555)
Glycine cleavage system (M00621)
